L-leucine degradation in Oncorhynchus kisutch

Class: Amino-acid degradation. Proteins placed by automatic annotation (unreviewed entries).

Sub-pathway: (S)-3-hydroxy-3-methylglutaryl-CoA from 3-isovaleryl-CoA
Step 1 of 3: isovaleryl-CoA dehydrogenase (EC 1.3.8.4); short-chain acyl-CoA dehydrogenase (EC 1.3.8.1). Genes: IVD (A0A8C7FX32)
  3-methylbutanoyl-CoA + oxidized [electron-transfer flavoprotein] + H(+) = 3-methylbut-2-enoyl-CoA + reduced [electron-transfer flavoprotein] [RHEA:12276]
  pentanoyl-CoA + oxidized [electron-transfer flavoprotein] + H(+) = (2E)-pentenoyl-CoA + reduced [electron-transfer flavoprotein] [RHEA:43456]
  butanoyl-CoA + oxidized [electron-transfer flavoprotein] + H(+) = (2E)-butenoyl-CoA + reduced [electron-transfer flavoprotein] [RHEA:24004]
  hexanoyl-CoA + oxidized [electron-transfer flavoprotein] + H(+) = (2E)-hexenoyl-CoA + reduced [electron-transfer flavoprotein] [RHEA:43464]
Step 2 of 3: methylcrotonoyl-CoA carboxylase (EC 6.4.1.4). Genes: MCCC2 (A0A8C7FES9), si:ch211-198n5.11 (A0A8C7IN17)
  3-methylbut-2-enoyl-CoA + hydrogencarbonate + ATP = 3-methyl-(2E)-glutaconyl-CoA + ADP + phosphate + H(+) [RHEA:13589]
